A KEGG organism pathway
Organism: Corynebacterium aquilae (Prokaryotes > Bacteria > Actinomycetota > Corynebacterium)
Derived from the reference map by orthology, which does not show that the pathway is active here.

Genes:
CAQU_07060: preprotein translocase subunit SecF [K03074]
CAQU_01600: preprotein translocase subunit SecE [K03073]
CAQU_06730: preprotein translocase subunit SecG [K03075]
CAQU_02055: preprotein translocase subunit SecY [K03076]
CAQU_12690: preprotein translocase subunit YidC [K03217]
CAQU_02920: preprotein translocase subunit SecA [K03070; EC 7.4.2.8]
CAQU_08005: hypothetical protein [K03110]
CAQU_06320: hypothetical protein [K03116]
CAQU_04810: hypothetical protein [K03117]
CAQU_06315: hypothetical protein [K03118]

The pathway described above: Bacterial secretion system - Corynebacterium aquilae
KEGG pathway caqu03070
Class: Environmental Information Processing > Membrane transport

Gram-negative bacteria secrete a wide range of proteins whose functions include biogenesis of organelles, such as pilli and flagella, nutrient acquisition, virulence, and efflux of drugs and other toxins. Six distinct secretion systems have been shown to mediate protein export through the inner and outer membranes of Gram-negative bacteria. These pathways are highly conserved throughout the Gram-negative bacterial species. In Gram-positive bacteria, secreted proteins are commonly translocated across the single membrane by the Sec pathway or the two-arginine (Tat) pathway.
